L-lysine biosynthesis via DAP pathway in Marinobacter guineae

Class: Amino-acid biosynthesis. Proteins placed by automatic annotation (unreviewed entries).

Sub-pathway: (S)-tetrahydrodipicolinate from L-aspartate
Step 1 of 4: aspartate kinase (EC 2.7.2.4). Genes: CLH62_19740 (A0A2G1VAB4)
  L-aspartate + ATP = 4-phospho-L-aspartate + ADP [RHEA:23776]
Step 2 of 4: aspartate-semialdehyde dehydrogenase (EC 1.2.1.11). Genes: asd (CLH62_01355, A0A2G1VID6)
  L-aspartate 4-semialdehyde + phosphate + NADP(+) = 4-phospho-L-aspartate + NADPH + H(+) [RHEA:24284]
Step 3 of 4: 4-hydroxy-tetrahydrodipicolinate synthase (EC 4.3.3.7). Genes: dapA (CLH62_02065, A0A2G1VI02)
  L-aspartate 4-semialdehyde + pyruvate = (2S,4S)-4-hydroxy-2,3,4,5-tetrahydrodipicolinate + H2O + H(+) [RHEA:34171]
Step 4 of 4: 4-hydroxy-tetrahydrodipicolinate reductase (EC 1.17.1.8). Genes: dapB (CLH62_07960, A0A2G1VL40)
  (S)-2,3,4,5-tetrahydrodipicolinate + NAD(+) + H2O = (2S,4S)-4-hydroxy-2,3,4,5-tetrahydrodipicolinate + NADH + H(+) [RHEA:35323]
  (S)-2,3,4,5-tetrahydrodipicolinate + NADP(+) + H2O = (2S,4S)-4-hydroxy-2,3,4,5-tetrahydrodipicolinate + NADPH + H(+) [RHEA:35331]

Sub-pathway: LL-2,6-diaminopimelate from (S)-tetrahydrodipicolinate (succinylase route)
Step 1 of 3: 2,3,4,5-tetrahydropyridine-2,6-dicarboxylate N-succinyltransferase (EC 2.3.1.117). Genes: dapD (CLH62_14895, A0A2G1VC22)
  (S)-2,3,4,5-tetrahydrodipicolinate + succinyl-CoA + H2O = (S)-2-succinylamino-6-oxoheptanedioate + CoA [RHEA:17325]
Step 3 of 3: succinyl-diaminopimelate desuccinylase (EC 3.5.1.18). Genes: dapE (CLH62_14900, A0A2G1VBR4)
  N-succinyl-(2S,6S)-2,6-diaminopimelate + H2O = (2S,6S)-2,6-diaminopimelate + succinate [RHEA:22608]

Sub-pathway: DL-2,6-diaminopimelate from LL-2,6-diaminopimelate
Step 1 of 1: diaminopimelate epimerase (EC 5.1.1.7). Genes: dapF (CLH62_08570, A0A2G1VHM9)
  (2S,6S)-2,6-diaminopimelate = meso-2,6-diaminopimelate [RHEA:15393]

Sub-pathway: L-lysine from DL-2,6-diaminopimelate
Step 1 of 1: diaminopimelate decarboxylase (EC 4.1.1.20). Genes: lysA (CLH62_08575, A0A2G1VFW4)
  meso-2,6-diaminopimelate + H(+) = L-lysine + CO2 [RHEA:15101]
